# One carbon pool by folate - Dyella telluris
KEGG pathway dtl00670
Organism: Dyella telluris (Prokaryotes > Bacteria > other Gammaproteobacteria > Dyella)
The steps and any description are KEGG's general ones. This genome's genes are matched to them by orthology.
Class: Metabolism > Metabolism of cofactors and vitamins

Methionine degradation (module M00035, complete in this genome):
1. L-Methionine => S-Adenosyl-L-methionine. Orthophosphate + Diphosphate + S-Adenosyl-L-methionine <=> ATP + L-Methionine + H2O (R00177, EC 2.5.1.6). Catalysed by S-adenosylmethionine synthetase: H8F01_13025.
2. S-Adenosyl-L-methionine => S-Adenosyl-L-homocysteine. S-Adenosyl-L-methionine + DNA cytosine <=> S-Adenosyl-L-homocysteine + 5-Methylcytosine in DNA (R04858, EC 2.1.1.37). Catalysed by DNA (cytosine-5)-methyltransferase 1: H8F01_08750.
3. S-Adenosyl-L-homocysteine => L-Homocysteine. S-Adenosyl-L-homocysteine + H2O <=> Adenosine + L-Homocysteine (R00192, EC 3.13.2.1). Catalysed by adenosylhomocysteinase: H8F01_13000.
4. L-Serine + L-Homocysteine => L-Cystathionine. L-Serine + L-Homocysteine <=> L-Cystathionine + H2O (R01290, EC 4.2.1.22). Catalysed by cystathionine beta-synthase: H8F01_06365.

C1-unit interconversion, prokaryotes (module M00140, partly present):
1. Tetrahydrofolate <=> 5,10-Methylenetetrahydrofolate. 5,10-Methylenetetrahydrofolate + Glycine + H2O <=> Tetrahydrofolate + L-Serine (R00945, EC 2.1.2.1). Catalysed by glycine hydroxymethyltransferase: H8F01_05825.
2. 5,10-Methylenetetrahydrofolate <=> 5,10-Methenyltetrahydrofolate. 5,10-Methylenetetrahydrofolate + NADP+ <=> 5,10-Methenyltetrahydrofolate + NADPH (R01220, EC 1.5.1.5). Catalysed by methylenetetrahydrofolate dehydrogenase (NADP+) / methenyltetrahydrofolate cyclohydrolase: folD (H8F01_19105).
3. 5,10-Methenyltetrahydrofolate <=> 10-Formyltetrahydrofolate. 5,10-Methenyltetrahydrofolate + H2O <=> 10-Formyltetrahydrofolate + H+ (R01655, EC 3.5.4.9). Catalysed by methylenetetrahydrofolate dehydrogenase (NADP+) / methenyltetrahydrofolate cyclohydrolase: folD.
4. 10-Formyltetrahydrofolate <=> Tetrahydrofolate. Reaction R00943. No gene is listed for this step.

Further reactions:
- L-Cystathionine => L-Cysteine. L-Cystathionine + H2O <=> L-Cysteine + Ammonia + 2-Oxobutanoate (R01001, EC 4.4.1.1). Catalysed by cystathionine gamma-lyase: H8F01_06350.
- 5-Methyltetrahydrofolate <=> Tetrahydrofolate. 5-Methyltetrahydrofolate + L-Homocysteine <=> Tetrahydrofolate + L-Methionine (R00946, EC 2.1.1.13). Catalysed by 5-methyltetrahydrofolate--homocysteine methyltransferase: metH (H8F01_16845), H8F01_16850.
- Tetrahydrofolate <=> 5,10-Methylenetetrahydrofolate. [Protein]-S8-aminomethyldihydrolipoyllysine + Tetrahydrofolate <=> Dihydrolipoylprotein + 5,10-Methylenetetrahydrofolate + Ammonia (R04125, EC 2.1.2.10). Catalysed by glycine cleavage system T protein (aminomethyltransferase): gcvT (H8F01_06195).
- 5,10-Methylenetetrahydrofolate <=> Dihydrofolate. dUMP + 5,10-Methylenetetrahydrofolate <=> Dihydrofolate + dTMP (R02101, EC 2.1.1.45). Catalysed by thymidylate synthase: H8F01_00700, H8F01_14750.
- Dihydrofolate <=> Tetrahydrofolate. Tetrahydrofolate + NAD+ <=> Dihydrofolate + NADH + H+ (R00936, EC 1.5.1.3). Catalysed by dihydrofolate reductase: H8F01_00465, H8F01_14755.
- Dihydrofolate <=> Tetrahydrofolate. Tetrahydrofolate + NADP+ <=> Dihydrofolate + NADPH + H+ (R00939, EC 1.5.1.3). Catalysed by dihydrofolate reductase: H8F01_00465, H8F01_14755.
- 5,10-Methylenetetrahydrofolate => 5-Methyltetrahydrofolate. 5-Methyltetrahydrofolate + NAD+ <=> 5,10-Methylenetetrahydrofolate + NADH + H+ (R07168, EC 1.5.1.54). Catalysed by methylenetetrahydrofolate reductase (NADH): metF (H8F01_12945).
- 5,10-Methenyltetrahydrofolate => Folinic acid. Folinic acid <=> 5,10-Methenyltetrahydrofolate + H2O (R02300, EC 2.1.2.10). Catalysed by glycine cleavage system T protein (aminomethyltransferase): gcvT.
- Folinic acid => 5,10-Methenyltetrahydrofolate. ATP + Folinic acid + H+ <=> ADP + Orthophosphate + 5,10-Methenyltetrahydrofolate (R02301, EC 6.3.3.2). Catalysed by 5-formyltetrahydrofolate cyclo-ligase: H8F01_12560.
- 5,10-Methenyltetrahydrofolate => Tetrahydrofolate. 5'-Phosphoribosylglycinamide + 5,10-Methenyltetrahydrofolate + H2O <=> 5'-Phosphoribosyl-N-formylglycinamide + Tetrahydrofolate (R04326, EC 2.1.2.2). Catalysed by phosphoribosylglycinamide formyltransferase 1: H8F01_14290.
- 10-Formyltetrahydrofolate => Tetrahydrofolate. 10-Formyltetrahydrofolate + H2O <=> Formate + Tetrahydrofolate (R00944, EC 3.5.1.10). Catalysed by formyltetrahydrofolate deformylase: purU (H8F01_15890).
- 10-Formyltetrahydrofolate <=> Tetrahydrofolate. 10-Formyltetrahydrofolate + 5'-Phosphoribosylglycinamide <=> Tetrahydrofolate + 5'-Phosphoribosyl-N-formylglycinamide (R04325, EC 2.1.2.2). Catalysed by phosphoribosylglycinamide formyltransferase 1: H8F01_14290.
- 10-Formyltetrahydrofolate <=> Tetrahydrofolate. 10-Formyltetrahydrofolate + 1-(5'-Phosphoribosyl)-5-amino-4-imidazolecarboxamide <=> Tetrahydrofolate + 1-(5'-Phosphoribosyl)-5-formamido-4-imidazolecarboxamide (R04560, EC 2.1.2.3). Catalysed by phosphoribosylaminoimidazolecarboxamide formyltransferase / IMP cyclohydrolase: purH (H8F01_07635).
- Folate => Tetrahydrofolate. Tetrahydrofolate + 2 NAD+ <=> Folate + 2 NADH + 2 H+ (R00937, EC 1.5.1.3). Catalysed by dihydrofolate reductase: H8F01_00465, H8F01_14755.
- Folate => Tetrahydrofolate. Tetrahydrofolate + 2 NADP+ <=> Folate + 2 NADPH + 2 H+ (R00940, EC 1.5.1.3). Catalysed by dihydrofolate reductase: H8F01_00465, H8F01_14755.
- Folate <=> Dihydrofolate. Dihydrofolate + NAD+ <=> Folate + NADH + H+ (R02235, EC 1.5.1.3). Catalysed by dihydrofolate reductase: H8F01_00465, H8F01_14755.
- Folate <=> Dihydrofolate. Dihydrofolate + NADP+ <=> Folate + NADPH + H+ (R02236, EC 1.5.1.3). Catalysed by dihydrofolate reductase: H8F01_00465, H8F01_14755.

Other genes on the map:
- gcvP (H8F01_02060): aminomethyl-transferring glycine dehydrogenase [K00281; EC 1.4.4.2]
- lpdA (H8F01_12285): dihydrolipoyl dehydrogenase [K00382; EC 1.8.1.4]
- lpdA (H8F01_17745): dihydrolipoyl dehydrogenase [K00382; EC 1.8.1.4]
- gcvH (H8F01_06190): glycine cleavage system protein GcvH [K02437]

Modules complete in this genome:
- Tetrahydrofolate biosynthesis, GTP => THF (M00126)
- Methionine degradation (M00035)
- Cysteine biosynthesis, homocysteine + serine => cysteine (M00338)
- Glycine cleavage system (M00621)
